Lipoprotein biosynthesis (N-acyl transfer) in Parafrankia soli

Class: Protein modification. Proteins placed by automatic annotation (unreviewed entries).

Member: apolipoprotein N-acyltransferase (EC 2.3.1.269). Genes: lnt (BBK14_19280, A0A1S1PYM9), lnt (BBK14_14370, A0A1S1QT71)
  N-terminal S-1,2-diacyl-sn-glyceryl-L-cysteinyl-[lipoprotein] + a glycerophospholipid = N-acyl-S-1,2-diacyl-sn-glyceryl-L-cysteinyl-[lipoprotein] + a 2-acyl-sn-glycero-3-phospholipid + H(+) [RHEA:48228]
